One subsystem of EMBL GEMs Desulfotomaculum alkaliphilum DSM 12257, a genome-scale metabolic model of Desulfotomaculum alkaliphilum DSM 12257: 3 reactions and 2 genes.
The model file names no subsystems; reactions are grouped by the subsystem or pathway that their identifiers have in BiGG, VMH, KEGG or MetaCyc, so a group may be only a fragment of its pathway.

- 3 Menaquinol 8 [cytosol] + 2 H+ [periplasm] + Sulfite [periplasm] -> 3 Menaquinone 8 [cytosol] + 3 H2O [periplasm] + Hydrogen sulfide [periplasm]. Sulfite reductase (menaquinol) periplasmic, encoded by WP_031515733.1 and WP_084170976.1.
- 8 H+ + Sulfite + 6 Periplasmic cytochromes c type - reduced -> 3 H2O + Hydrogen sulfide + 6 Periplasmic cytochromes c type oxidized in the periplasm. Sulfite reductase (cytochrome) periplasmic, encoded by WP_084170976.1.
- 2 Reduced glutathione + Thiosulfate <-> Oxidized glutathione + Hydrogen sulfide + Sulfite in the cytosol. Thiosulfate Reductase (EC 2.8.1.3), no gene assigned.

Subsystem: Sulfur metabolism